Citrate cycle (TCA cycle) - Vibrio tarriae
KEGG pathway vti00020
Organism: Vibrio tarriae (Prokaryotes > Bacteria > other Gammaproteobacteria > Vibrio)
Genes are placed on KEGG's reference pathway by orthology. The organism may not use every step.
Class: Metabolism > Carbohydrate metabolism

The citrate cycle (TCA cycle, Krebs cycle) is an important aerobic pathway for the final steps of the oxidation of carbohydrates and fatty acids. The cycle starts with acetyl-CoA, the activated form of acetate, derived from glycolysis and pyruvate oxidation for carbohydrates and from beta oxidation of fatty acids. The two-carbon acetyl group in acetyl-CoA is transferred to the four-carbon compound of oxaloacetate to form the six-carbon compound of citrate. In a series of reactions two carbons in citrate are oxidized to CO2 and the reaction pathway supplies NADH for use in the oxidative phosphorylation and other metabolic processes. The pathway also supplies important precursor metabolites including 2-oxoglutarate. At the end of the cycle the remaining four-carbon part is transformed back to oxaloacetate. According to the genome sequence data, many organisms seem to lack genes for the full cycle, but contain genes for specific segments.

[Citrate cycle (TCA cycle, Krebs cycle) (module M00009, complete in this genome)]
(1) Acetyl-CoA + Oxaloacetate <=> Citrate. Citrate + CoA <=> Acetyl-CoA + H2O + Oxaloacetate (R00351, EC 2.3.3.1). Catalysed by citrate synthase: CEQ48_08505.
(2) Citrate <=> Isocitrate. Citrate <=> cis-Aconitate + H2O (R01325, EC 4.2.1.3). Catalysed by aconitate hydratase 2 / 2-methylisocitrate dehydratase: acnB (CEQ48_15840). Then: Isocitrate <=> cis-Aconitate + H2O (R01900, EC 4.2.1.3). Catalysed by aconitate hydratase 2 / 2-methylisocitrate dehydratase: acnB. Alternatively: Citrate <=> Isocitrate (R01324, EC 4.2.1.3). Catalysed by aconitate hydratase 2 / 2-methylisocitrate dehydratase: acnB.
(3) Isocitrate => 2-Oxoglutarate. Isocitrate + NADP+ <=> Oxalosuccinate + NADPH + H+ (R01899, EC 1.1.1.42). Catalysed by isocitrate dehydrogenase: CEQ48_13055. Then: Oxalosuccinate <=> 2-Oxoglutarate + CO2 (R00268, EC 1.1.1.42). Catalysed by isocitrate dehydrogenase: CEQ48_13055. Alternatively: Isocitrate + NADP+ <=> 2-Oxoglutarate + CO2 + NADPH + H+ (R00267, EC 1.1.1.42). Catalysed by isocitrate dehydrogenase: CEQ48_13055.
(4) 2-Oxoglutarate + Enzyme N6-(lipoyl)lysine => [Dihydrolipoyllysine-residue succinyltransferase] S-succinyldihydrolipoyllysine. 2-Oxoglutarate + Thiamin diphosphate <=> 3-Carboxy-1-hydroxypropyl-ThPP + CO2 (R00621, EC 1.2.4.2). Catalysed by 2-oxoglutarate dehydrogenase E1 component: sucA (CEQ48_08530). Then: 3-Carboxy-1-hydroxypropyl-ThPP + Enzyme N6-(lipoyl)lysine <=> [Dihydrolipoyllysine-residue succinyltransferase] S-succinyldihydrolipoyllysine + Thiamin diphosphate (R03316, EC 1.2.4.2). Catalysed by 2-oxoglutarate dehydrogenase E1 component: sucA. Alternatively: 2-Oxoglutarate + Enzyme N6-(lipoyl)lysine <=> [Dihydrolipoyllysine-residue succinyltransferase] S-succinyldihydrolipoyllysine + CO2 (R01700, EC 1.2.4.2). Catalysed by 2-oxoglutarate dehydrogenase E1 component: sucA.
(5) [Dihydrolipoyllysine-residue succinyltransferase] S-succinyldihydrolipoyllysine <=> Succinyl-CoA + Enzyme N6-(dihydrolipoyl)lysine. Succinyl-CoA + Enzyme N6-(dihydrolipoyl)lysine <=> CoA + [Dihydrolipoyllysine-residue succinyltransferase] S-succinyldihydrolipoyllysine (R02570, EC 2.3.1.61). Catalysed by 2-oxoglutarate dehydrogenase E2 component (dihydrolipoamide succinyltransferase): CEQ48_08535.
(6) Enzyme N6-(dihydrolipoyl)lysine <=> Enzyme N6-(lipoyl)lysine. Enzyme N6-(dihydrolipoyl)lysine + NAD+ <=> Enzyme N6-(lipoyl)lysine + NADH + H+ (R07618, EC 1.8.1.4). Catalysed by dihydrolipoyl dehydrogenase: CEQ48_05825, lpdA (CEQ48_06975).
(7) Succinyl-CoA <=> Succinate. ATP + Succinate + CoA <=> ADP + Orthophosphate + Succinyl-CoA (R00405, EC 6.2.1.5). Catalysed by succinyl-CoA synthetase alpha subunit: CEQ48_08545; succinyl-CoA synthetase beta subunit: CEQ48_08540.
(8) Succinate <=> Fumarate. Quinone + Succinate <=> Hydroquinone + Fumarate (R02164, EC 1.3.5.1). Catalysed by succinate dehydrogenase flavoprotein subunit: CEQ48_08520; succinate dehydrogenase iron-sulfur subunit: sdhB (CEQ48_08525); succinate dehydrogenase cytochrome b subunit: CEQ48_08510; succinate dehydrogenase membrane anchor subunit: sdhD (CEQ48_08515); succinate dehydrogenase flavoprotein subunit: frdA (CEQ48_05750); succinate dehydrogenase iron-sulfur subunit: CEQ48_05745; succinate dehydrogenase subunit C: CEQ48_05740; succinate dehydrogenase subunit D: CEQ48_05735.
(9) Fumarate <=> (S)-Malate. (S)-Malate <=> Fumarate + H2O (R01082, EC 4.2.1.2). Catalysed by fumarate hydratase, class I: CEQ48_12205; fumarate hydratase, class II: aspA (CEQ48_11175).
(10) (S)-Malate <=> Oxaloacetate. (S)-Malate + NAD+ <=> Oxaloacetate + NADH + H+ (R00342, EC 1.1.1.37). Catalysed by malate dehydrogenase: CEQ48_16705.

[Pyruvate oxidation, pyruvate => acetyl-CoA (module M00307, complete in this genome)]
(1) Pyruvate + Thiamin diphosphate => 2-(alpha-Hydroxyethyl)thiamine diphosphate. Pyruvate + Thiamin diphosphate <=> 2-(alpha-Hydroxyethyl)thiamine diphosphate + CO2 (R00014, EC 1.2.4.1). Catalysed by pyruvate dehydrogenase E1 component: aceE (CEQ48_06965).
(2) 2-(alpha-Hydroxyethyl)thiamine diphosphate + Enzyme N6-(lipoyl)lysine <=> [Dihydrolipoyllysine-residue acetyltransferase] S-acetyldihydrolipoyllysine + Thiamin diphosphate (R03270, EC 1.2.4.1). Catalysed by pyruvate dehydrogenase E1 component: aceE.
(3) [Dihydrolipoyllysine-residue acetyltransferase] S-acetyldihydrolipoyllysine <=> Acetyl-CoA + Enzyme N6-(dihydrolipoyl)lysine. Acetyl-CoA + Enzyme N6-(dihydrolipoyl)lysine <=> CoA + [Dihydrolipoyllysine-residue acetyltransferase] S-acetyldihydrolipoyllysine (R02569, EC 2.3.1.12). Catalysed by pyruvate dehydrogenase E2 component (dihydrolipoyllysine-residue acetyltransferase): aceF (CEQ48_06970).
  Alternative to steps 1-3: Pyruvate => Acetyl-CoA. Pyruvate + CoA + NAD+ <=> Acetyl-CoA + CO2 + NADH + H+ (R00209, EC 1.2.1.104). Catalysed by pyruvate dehydrogenase E1 component: aceE; dihydrolipoyl dehydrogenase: CEQ48_05825, lpdA; pyruvate dehydrogenase E2 component (dihydrolipoyllysine-residue acetyltransferase): aceF.
(4) Enzyme N6-(dihydrolipoyl)lysine <=> Enzyme N6-(lipoyl)lysine. Reaction R07618 (CEQ48_05825, lpdA), as in step 6 of module M00009.

[Further reactions]
  Oxaloacetate => Phosphoenolpyruvate. ATP + Oxaloacetate <=> ADP + Phosphoenolpyruvate + CO2 (R00341, EC 4.1.1.49). Catalysed by phosphoenolpyruvate carboxykinase (ATP): pckA (CEQ48_19640).

[Compounds on the reference map, across all species]
Pyruvate; Acetyl-CoA; 2-Oxoglutarate; Oxaloacetate; Succinate; Thiamin diphosphate; Phosphoenolpyruvate; Succinyl-CoA; Fumarate; (S)-Malate; Citrate; Isocitrate; cis-Aconitate; 2-(alpha-Hydroxyethyl)thiamine diphosphate; Oxalosuccinate; 3-Carboxy-1-hydroxypropyl-ThPP; Enzyme N6-(lipoyl)lysine; Enzyme N6-(dihydrolipoyl)lysine; [Dihydrolipoyllysine-residue succinyltransferase] S-succinyldihydrolipoyllysine; [Dihydrolipoyllysine-residue acetyltransferase] S-acetyldihydrolipoyllysine

[Modules complete in this genome]
  Citrate cycle, first carbon oxidation, oxaloacetate => 2-oxoglutarate (M00010)
  Citrate cycle, second carbon oxidation, 2-oxoglutarate => oxaloacetate (M00011)
  Gluconeogenesis, oxaloacetate => fructose-6P (M00003)
  Citrate cycle (TCA cycle, Krebs cycle) (M00009)
  Pyruvate oxidation, pyruvate => acetyl-CoA (M00307)
  Methylcitrate cycle (M00982)

[Related pathways]
  Glycolysis / Gluconeogenesis; Ascorbate and aldarate metabolism; Fatty acid biosynthesis; Fatty acid degradation; Oxidative phosphorylation; Arginine biosynthesis; Alanine, aspartate and glutamate metabolism; Valine, leucine and isoleucine degradation; Tyrosine metabolism; D-Amino acid metabolism; Glyoxylate and dicarboxylate metabolism
